Organism: Pararhodospirillum photometricum DSM 122, genome GCF_000284415.1 (Alphaproteobacteria); 9 of 12 orthologous groups of one pathway present.

- AtpA, FoF1-type ATP synthase, alpha subunit (COG0056; EC 7.1.2.2): RSPPHO_RS07810 (WP_041794743.1, 510 aa)
  ATP + H2O + 4 H(+)(in) = ADP + phosphate + 5 H(+)(out)
- AtpD, FoF1-type ATP synthase, beta subunit (COG0055; EC 7.1.2.2): RSPPHO_RS07800 (WP_014414726.1, 474 aa)
  ATP + H2O + 4 H(+)(in) = ADP + phosphate + 5 H(+)(out)
- AtpG, FoF1-type ATP synthase, gamma subunit (COG0224; EC 7.1.2.2): RSPPHO_RS07805 (WP_014414727.1, 297 aa)
  ATP + H2O + 4 H(+)(in) = ADP + phosphate + 5 H(+)(out)
- AtpH, FoF1-type ATP synthase, delta subunit (COG0712; EC 7.1.2.2): RSPPHO_RS07815 (WP_041794744.1, 185 aa)
  ATP + H2O + 4 H(+)(in) = ADP + phosphate + 5 H(+)(out)
- AtpC, FoF1-type ATP synthase, epsilon subunit (COG0355; EC 7.1.2.2): RSPPHO_RS07795 (WP_014414725.1, 134 aa)
  ATP + H2O + 4 H(+)(in) = ADP + phosphate + 5 H(+)(out)
- AtpB, FoF1-type ATP synthase, membrane subunit a (COG0356; EC 7.1.2.2): RSPPHO_RS01075 (WP_041793658.1, 241 aa)
  ATP + H2O + 4 H(+)(in) = ADP + phosphate + 5 H(+)(out)
- AtpF, FoF1-type ATP synthase, membrane subunit b or b' (COG0711; EC 7.1.2.2): RSPPHO_RS01060 (WP_014413436.1, 181 aa), RSPPHO_RS01065 (WP_041793657.1, 164 aa)
  ATP + H2O + 4 H(+)(in) = ADP + phosphate + 5 H(+)(out)
- AtpE, FoF1-type ATP synthase, membrane subunit c/Archaeal/vacuolar-type H+-ATPase, subunit K (COG0636; EC 7.1.2.2): RSPPHO_RS01070 (WP_014413438.1, 75 aa)
  ATP + H2O + 4 H(+)(in) = ADP + phosphate + 5 H(+)(out)
- AtpZ, FoF1-type ATP synthase AtpZ/Atp1/AtpQ subunit, putative Ca2+/Mg2+ transporter (COG5336; EC 7.1.2.2): RSPPHO_RS01080 (WP_041793659.1, 129 aa)
  ATP + H2O + 4 H(+)(in) = ADP + phosphate + 5 H(+)(out)
Not found in this genome: AtpI (COG3312), Atp1 (COG5756), AtpR (COG5757)

Pathway or system: FoF1-type ATP synthase.
